Organism: Rattus norvegicus (translated from human by orthology)
Evidence: text mining, prediction, high-throughput screens or automatic expansion of pathway diagrams; not curated as such by hand

Text-mined or predicted regulation:
- A0A8I6GCP2 acts on [this gene product] [NetworKIN; PMID 17570479]
- A6J4J4 acts on [this gene product] [NetworKIN; PMID 17570479]
- Cdk2 acts on [this gene product] [NetworKIN; PMID 17570479]
- Csnk1e acts on [this gene product] [NetworKIN; PMID 17570479]
- F7FJ32 acts on [this gene product] [NetworKIN; PMID 17570479]
- Gsk3b acts on [this gene product] [NetworKIN; PMID 17570479]
- Mapk3 (Mitogen-activated protein kinase 3) acts on [this gene product] [NetworKIN; PMID 17570479]
- Mapk8 acts on [this gene product] [NetworKIN; PMID 17570479]
- Prkcb (Protein kinase C beta type) acts on [this gene product] [NetworKIN; PMID 17570479]
- Prkdc acts on [this gene product] [NetworKIN; PMID 17570479]
- Rps6ka3 acts on [this gene product] [NetworKIN; PMID 17570479]
- Transcription factors without a cited paper, each regulates transcription of [this gene product]: A0A8I5ZMQ8, E2f4, Egr1, Esr1, Ets1, Fos, Hnf4a, Tfap2c, Zfp263 [PAZAR, DoRothEA confidence D]

Target: Bsn
Identifier: A0A0G2K1X6